LPS lipid A biosynthesis in Kribbella shirazensis

Class: Bacterial outer membrane biogenesis. Proteins placed by automatic annotation (unreviewed entries).

Member: UDP-N-acetylglucosamine diphosphorylase (EC 2.7.7.23); glucosamine-1-phosphate N-acetyltransferase (EC 2.3.1.157). Genes: glmU (BJY22_002671, A0A7X5V9N5)
  N-acetyl-alpha-D-glucosamine 1-phosphate + UTP + H(+) = UDP-N-acetyl-alpha-D-glucosamine + diphosphate [RHEA:13509]
  alpha-D-glucosamine 1-phosphate + acetyl-CoA = N-acetyl-alpha-D-glucosamine 1-phosphate + CoA + H(+) [RHEA:13725]
